Glutamine biosynthesis in Candidatus Comchoanobacter bicostacola Comchoano-1

Genome GCF_024172705.1 (Gammaproteobacteria); 1 of 6 orthologous groups present.

- GltD, NADPH-dependent glutamate synthase small chain (COG0493; EC 1.4.1.13): MMH89_RS00645 (WP_258568458.1, 986 aa)
Not found in this genome: GdhA (COG0334), GlnA (COG0174), GltB1 (COG0067), GltB2 (COG0069), GltB3 (COG0070)
